# Mismatch repair - Actinotignum urinale
KEGG pathway auu03430
Organism: Actinotignum urinale (Prokaryotes > Bacteria > Actinomycetota > Actinotignum)
Projected from a reference pathway through KEGG orthologs, so not all of it need apply to this organism.
Only part of this genome's gene assignments is listed here.
Class: Genetic Information Processing > Replication and repair

[Genes]
- ligA (CJ184_001455): NAD-dependent DNA ligase LigA [K01972; EC 6.5.1.2]
- dnaE (CJ184_000525): DNA polymerase III subunit alpha [K02337; EC 2.7.7.7]
- dnaN (CJ184_002855): DNA polymerase III subunit beta [K02338; EC 2.7.7.7]
- CJ184_006485: DNA polymerase III subunit delta [K02340; EC 2.7.7.7]
- CJ184_003760: DNA polymerase III subunit delta' [K02341; EC 2.7.7.7]
- CJ184_000025: 3'-5' exonuclease [K02342; EC 2.7.7.7]
- CJ184_005015: exonuclease domain-containing protein [K02342; EC 2.7.7.7]
- CJ184_005305: exonuclease domain-containing protein [K02342; EC 2.7.7.7]
- CJ184_003910: DNA polymerase III subunit gamma and tau [K02343; EC 2.7.7.7]
- CJ184_002960: single-stranded DNA-binding protein [K03111]
- xseA (CJ184_004370): exodeoxyribonuclease VII large subunit [K03601; EC 3.1.11.6]
- CJ184_001590: ATP-dependent DNA helicase UvrD2 [K03657; EC 5.6.2.4]
- CJ184_005115: UvrD-helicase domain-containing protein [K03657; EC 5.6.2.4]
- CJ184_005400: ATP-dependent DNA helicase [K03657; EC 5.6.2.4]
